Lysine degradation in Acinetobacter colistiniresistens
Subsystem of 1217696.3 (emmamglass/ProbioticsAndWomensHealth), a genome-scale metabolic model of Acinetobacter colistiniresistens. It holds 4 reactions and 4 genes.
The model file names no subsystems; reactions are grouped by the subsystem or pathway that their identifiers have in BiGG, VMH, KEGG or MetaCyc, so a group may be only a fragment of its pathway.
Gene identifiers with a prefix, such as ads:FPL17_02695, appear to be sequence matches in KEGG and can belong to other species.

1. glutarate-semialdehyde:NAD+ oxidoreductase, EC 1.2.1.20
   5-Oxopentanoate + H2O + NAD <=> Glutarate + NADH + 2 H+  (cytosol)
   Genes: ads:FPL17_02695

2. L-lysine 6-monooxygenase (NADPH), EC 1.14.13.59
   NADPH + O2 + L-Lysine => H2O + NADP + N6-Hydroxy-L-lysine  (cytosol)
   Genes: ahl:AHTJS_07500

3. Acetyl-CoA:N6-hydroxy-L-lysine 6-acetyltransferase, EC 2.3.1.102
   N6-Hydroxy-L-lysine + Acetyl-CoA => N6-Acetyl-N6-hydroxylysine + CoA  (cytosol)
   Genes: aug:URS_1779

4. L-Lysine 2,3-aminomutase, EC 5.4.3.2
   L-Lysine <=> L-beta-Lysine  (cytosol)
   Genes: pbs:Plabr_0677

Genes: ads:FPL17_02695, aug:URS_1779, ahl:AHTJS_07500, pbs:Plabr_0677